# Protein modification > phosphorylation > TKL protein kinase superfamily > RLCK-VII receptor-like protein kinase families > receptor-like protein kinase (RLCK-VIIb)

Organism: Solanum tuberosum
Source: MapMan bin assignment (PLAZA 5.0)

Genes assigned to this bin (1):
- LOC102581780 (serine/threonine-protein kinase PBS1)

Identifier: 18.4.1.37.2
Parent bin: Protein modification > phosphorylation > TKL protein kinase superfamily > RLCK-VII receptor-like protein kinase families
